Organism: Ornithinibacillus halophilus. Proteins placed by automatic annotation (unreviewed entries).

Sub-pathway: L-alanine and anthranilate from L-kynurenine
Step 1 of 1: kynureninase (EC 3.7.1.3). Genes: kynU (SAMN05216225_100671, A0A1M5EX30)
  3-hydroxy-L-kynurenine + H2O = 3-hydroxyanthranilate + L-alanine + H(+) [RHEA:25143]
  L-kynurenine + H2O = anthranilate + L-alanine + H(+) [RHEA:16813]

Pathway: L-kynurenine degradation (amino-acid degradation) in Ornithinibacillus halophilus.
